Adenosylcobalamin biosynthesis in Paracidovorax anthurii

Class: Cofactor biosynthesis. Proteins placed by automatic annotation (unreviewed entries).

Sub-pathway: cob(II)yrinate a,c-diamide from precorrin-2 (aerobic route)
Step 1 of 10: precorrin-2 C(20)-methyltransferase (EC 2.1.1.130). Genes: AX018_105432 (A0A328YR12)
  precorrin-2 + S-adenosyl-L-methionine = precorrin-3A + S-adenosyl-L-homocysteine + H(+) [RHEA:16841]

Sub-pathway: cob(II)yrinate a,c-diamide from sirohydrochlorin (anaerobic route)
Step 6 of 10: cobalt-precorrin-5B (C(1))-methyltransferase (EC 2.1.1.195). Genes: cbiD (AX018_105434, A0A328YVC8)
  Co-precorrin-5B + S-adenosyl-L-methionine = Co-precorrin-6A + S-adenosyl-L-homocysteine [RHEA:26285]

Sub-pathway: adenosylcobalamin from cob(II)yrinate a,c-diamide
Step 2 of 7: corrinoid adenosyltransferase (EC 2.5.1.17). Genes: AX018_106920 (A0A328YIW4)
  2 cob(II)alamin + reduced [electron-transfer flavoprotein] + 2 ATP = 2 adenosylcob(III)alamin + 2 triphosphate + oxidized [electron-transfer flavoprotein] + 3 H(+) [RHEA:28671]
  2 cob(II)yrinate a,c diamide + reduced [electron-transfer flavoprotein] + 2 ATP = 2 adenosylcob(III)yrinate a,c-diamide + 2 triphosphate + oxidized [electron-transfer flavoprotein] + 3 H(+) [RHEA:11528]
Step 5 of 7: adenosylcobinamide-phosphate guanylyltransferase (EC 2.7.7.62); adenosylcobinamide kinase (EC 2.7.1.156). Genes: AX018_106916 (A0A328YTW8)
  adenosylcob(III)inamide phosphate + GTP + H(+) = adenosylcob(III)inamide-GDP + diphosphate [RHEA:22712]
  adenosylcob(III)inamide + GTP = adenosylcob(III)inamide phosphate + GDP + H(+) [RHEA:15765]
  adenosylcob(III)inamide + ATP = adenosylcob(III)inamide phosphate + ADP + H(+) [RHEA:15769]
Step 7 of 7: adenosylcobinamide-GDP ribazoletransferase (EC 2.7.8.26). Genes: cobS (AX018_1003195, A0A328ZMM4)
  alpha-ribazole 5'-phosphate + adenosylcob(III)inamide-GDP = adenosylcob(III)alamin 5'-phosphate + GMP + H(+) [RHEA:23560]
  alpha-ribazole + adenosylcob(III)inamide-GDP = adenosylcob(III)alamin + GMP + H(+) [RHEA:16049]

Not placed at a step:
Other members. Genes: cobD (AX018_106922, A0A328YLM6), AX018_105433 (A0A328YQ26), AX018_105435 (A0A328YSN0), AX018_105437 (A0A328YTK4), AX018_105428 (A0A328Z1K8), cobD (AX018_10107, A0A328ZH67), cobQ (AX018_10082, A0A328ZJV2)
